Organism: Marchantia polymorpha
Source: MapMan bin assignment (PLAZA 5.0)

Genes assigned to this bin (1):
- Mapoly0033s0004

MapMan bin: RNA biosynthesis > transcriptional regulation > Homeobox  transcription factor superfamily > transcription factor (NDX)
Identifier: 15.5.3.11
Parent bin: RNA biosynthesis > transcriptional regulation > Homeobox  transcription factor superfamily
